L-lysine biosynthesis via DAP pathway in Moraxella lacunata

Class: Amino-acid biosynthesis. Proteins placed by automatic annotation (unreviewed entries).

Sub-pathway: (S)-tetrahydrodipicolinate from L-aspartate
Step 1 of 4: aspartate kinase (EC 2.7.2.4). Genes: lysC (NCTC7911_00496, A0A1V4GY40)
  L-aspartate + ATP = 4-phospho-L-aspartate + ADP [RHEA:23776]
Step 2 of 4: aspartate-semialdehyde dehydrogenase (EC 1.2.1.11). Genes: asd (NCTC7911_01076, A0A1V4GSY4)
  L-aspartate 4-semialdehyde + phosphate + NADP(+) = 4-phospho-L-aspartate + NADPH + H(+) [RHEA:24284]
Step 3 of 4: 4-hydroxy-tetrahydrodipicolinate synthase (EC 4.3.3.7). Genes: dapA (NCTC7911_02444, A0A1B8Q7X0)
  L-aspartate 4-semialdehyde + pyruvate = (2S,4S)-4-hydroxy-2,3,4,5-tetrahydrodipicolinate + H2O + H(+) [RHEA:34171]
Step 4 of 4: 4-hydroxy-tetrahydrodipicolinate reductase (EC 1.17.1.8). Genes: dapB (NCTC7911_02528, A0A1V4GM88)
  (S)-2,3,4,5-tetrahydrodipicolinate + NAD(+) + H2O = (2S,4S)-4-hydroxy-2,3,4,5-tetrahydrodipicolinate + NADH + H(+) [RHEA:35323]
  (S)-2,3,4,5-tetrahydrodipicolinate + NADP(+) + H2O = (2S,4S)-4-hydroxy-2,3,4,5-tetrahydrodipicolinate + NADPH + H(+) [RHEA:35331]

Sub-pathway: LL-2,6-diaminopimelate from (S)-tetrahydrodipicolinate (succinylase route)
Step 1 of 3: 2,3,4,5-tetrahydropyridine-2,6-dicarboxylate N-succinyltransferase (EC 2.3.1.117). Genes: dapD (NCTC7911_00143, A0A378QE60)
  (S)-2,3,4,5-tetrahydrodipicolinate + succinyl-CoA + H2O = (S)-2-succinylamino-6-oxoheptanedioate + CoA [RHEA:17325]
Step 3 of 3: succinyl-diaminopimelate desuccinylase (EC 3.5.1.18). Genes: dapE (NCTC7911_02426, A0A378QKL1)
  N-succinyl-(2S,6S)-2,6-diaminopimelate + H2O = (2S,6S)-2,6-diaminopimelate + succinate [RHEA:22608]

Sub-pathway: DL-2,6-diaminopimelate from LL-2,6-diaminopimelate
Step 1 of 1: diaminopimelate epimerase (EC 5.1.1.7). Genes: dapF (NCTC7911_00571, A0A1V4H0X5)
  (2S,6S)-2,6-diaminopimelate = meso-2,6-diaminopimelate [RHEA:15393]

Sub-pathway: L-lysine from DL-2,6-diaminopimelate
Step 1 of 1: diaminopimelate decarboxylase (EC 4.1.1.20). Genes: lysA (NCTC7911_01274, A0A378QKQ5)
  meso-2,6-diaminopimelate + H(+) = L-lysine + CO2 [RHEA:15101]
